[NiFe] hydrogenase maturation in Gimesia algae

Class: Protein modification. Proteins placed by automatic annotation (unreviewed entries).

Member. Genes: hypF (Pan161_16090, A0A517VAF8)
  C-terminal L-cysteinyl-[HypE protein] + carbamoyl phosphate + ATP + H2O = C-terminal S-carboxamide-L-cysteinyl-[HypE protein] + AMP + phosphate + diphosphate + H(+) [RHEA:55636]
